One subsystem of AGORA2 Eggerthella lenta 1160AFAA, a genome-scale metabolic model of Eggerthella lenta 1160AFAA, version 2.01: 5 reactions and 8 genes.

1. Propanoate:CoA ligase (AMP-forming) irreversible
   ATP + proton + Propionate => Propinol adenylate + Diphosphate  (cytosol)
   Genes: Eggerthella_lenta_1160AFAABroad.CDS.1438 or Eggerthella_lenta_1160AFAABroad.CDS.1438_CDS or Eggerthella_lenta_1160AFAABroad.CDS.2533 or Eggerthella_lenta_1160AFAABroad.CDS.2533_CDS

2. Propinol Adenylate:Coa Ligase (AMP-Forming) Ec:6.2.1.17 Ec:6.2.1.1
   Propinol adenylate + Coenzyme A <=> AMP + proton + Propanoyl-CoA  (cytosol)
   Genes: Eggerthella_lenta_1160AFAABroad.CDS.1438 or Eggerthella_lenta_1160AFAABroad.CDS.1438_CDS or Eggerthella_lenta_1160AFAABroad.CDS.2533 or Eggerthella_lenta_1160AFAABroad.CDS.2533_CDS
   MetaNetX MNXR5630

3. ATP:(R)-Glycerate 3-Phosphotransferase Ec:2.7.1.31
   ATP + D-glycerate => 3-Phospho-D-glycerate + ADP + proton  (cytosol)
   Genes: Eggerthella_lenta_1160AFAABroad.CDS.859 or Eggerthella_lenta_1160AFAABroad.CDS.859_CDS
   MetaNetX MNXR2756

4. Isocitrate:NADP+ Oxidoreductase (Decarboxylating) Ec:1.1.1.42
   Isocitrate + Nicotinamide adenine dinucleotide phosphate <=> oxalatosuccinate(3-) + proton + Nicotinamide adenine dinucleotide phosphate - reduced  (cytosol)
   Genes: Eggerthella_lenta_1160AFAABroad.CDS.1730 or Eggerthella_lenta_1160AFAABroad.CDS.1730_CDS
   KEGG R01899; MetaNetX MNXR105340

5. Oxalosuccinate:NADP+ Oxidoreductase (Decarboxylating) Ec:1.1.1.42
   oxalatosuccinate(3-) + proton => 2-Oxoglutarate + Carbon dioxide  (cytosol)
   Genes: Eggerthella_lenta_1160AFAABroad.CDS.1730 or Eggerthella_lenta_1160AFAABroad.CDS.1730_CDS
   KEGG R00268; MetaNetX MNXR105305

Genes: Eggerthella_lenta_1160AFAABroad.CDS.1730, Eggerthella_lenta_1160AFAABroad.CDS.1730_CDS, Eggerthella_lenta_1160AFAABroad.CDS.1438, Eggerthella_lenta_1160AFAABroad.CDS.1438_CDS, Eggerthella_lenta_1160AFAABroad.CDS.2533, Eggerthella_lenta_1160AFAABroad.CDS.2533_CDS, Eggerthella_lenta_1160AFAABroad.CDS.859, Eggerthella_lenta_1160AFAABroad.CDS.859_CDS

Subsystem: Unassigned